# Tryptophan metabolism - Celeribacter baekdonensis
KEGG pathway cbak00380
Organism: Celeribacter baekdonensis (Prokaryotes > Bacteria > Alphaproteobacteria > Celeribacter)
Projected from a reference pathway through KEGG orthologs, so not all of it need apply to this organism.
Only part of this genome's gene assignments is listed here.
Class: Metabolism > Amino acid metabolism

Reactions
- 3-Hydroxyanthranilate => Cinnavalininate. 2 3-Hydroxyanthranilate + 4 Oxygen <=> Cinnavalininate + 2 Superoxide + 2 Hydrogen peroxide + 2 H+ (R02670, EC 1.11.1.21, 1.11.1.6). Catalysed by catalase: DA792_06995; catalase-peroxidase: katG (DA792_01235).
- Indole-3-acetaldehyde => Indole-3-acetate. Indole-3-acetaldehyde + NAD+ + H2O <=> Indole-3-acetate + NADH + H+ (R02678, EC 1.2.1.3). Catalysed by aldehyde dehydrogenase (NAD+): DA792_07775, DA792_20545.
- 2-Oxoadipate => Glutaryl-CoA. 2-Oxoadipate + CoA + NAD+ <=> Glutaryl-CoA + CO2 + NADH + H+ (R01933, EC 1.2.1.-). Catalysed by dihydrolipoyl dehydrogenase: lpdA (DA792_05345), lpdA (DA792_14180).
- Acetoacetyl-CoA => Acetyl-CoA. 2 Acetyl-CoA <=> CoA + Acetoacetyl-CoA (R00238, EC 2.3.1.9). Catalysed by acetyl-CoA C-acetyltransferase: DA792_01120, DA792_12860, DA792_15810, DA792_18280, DA792_18680, DA792_21120.
- 5-Hydroxyindoleacetaldehyde => 5-Hydroxyindoleacetate. 5-Hydroxyindoleacetaldehyde + NAD+ + H2O <=> 5-Hydroxyindoleacetate + H+ + NADH (R04903, EC 1.2.1.3). Catalysed by aldehyde dehydrogenase (NAD+): DA792_07775, DA792_20545.
